One subsystem of Gut microbiome atlas model msp_1375, a genome-scale metabolic model of unclassified Dialister (metagenomic species pangenome msp_1375): 3 reactions.
The model file names no subsystems; reactions are grouped by the subsystem or pathway that their identifiers have in BiGG, VMH, KEGG or MetaCyc, so a group may be only a fragment of its pathway.

1. L-Fuculose-1-phosphate lactaldehyde-lyase, EC 4.1.2.17
   L-Fuculose1-phosphate <=> Glycerone-phosphate + L-Lactaldehyde  (cytosol)

2. D-Fructose 1-phosphate D-glyceraldehyde-3-phosphate-lyase, EC 4.1.2.13
   D-fructose-1-phosphate => Glycerone-phosphate + D-Glyceraldehyde  (cytosol)

3. L-fucose:NAD+ 1-oxidoreductase, EC 1.1.1.122
   NAD + L-Fucose <=> NADH + H+ + L-Fucono-1,5-lactone  (cytosol)

Subsystem: Fructose and mannose metabolism